Organism: Colletotrichum tofieldiae. Proteins placed by automatic annotation (unreviewed entries).

Other members. Genes: CT0861_06584 (A0A161VDF8), CT0861_07835 (A0A161W3G1), CT0861_06965 (A0A166MH15), CT0861_13042 (A0A166PYA5), CT0861_11266 (A0A166QJ00), CT0861_11013 (A0A166U563), CT0861_10759 (A0A166VWS4), CT0861_07381 (A0A166VYX1), CT0861_08359 (A0A166WWT1), CT0861_07004 (A0A166XJR8), CT0861_04118 (A0A166YS24), CT0861_12964 (A0A166Z665)

Pathway: cellulose degradation (glycan metabolism) in Colletotrichum tofieldiae.
